KDO(2)-lipid A biosynthesis in Halovibrio salipaludis

Class: Glycolipid biosynthesis. Proteins placed by automatic annotation (unreviewed entries).

Sub-pathway: KDO(2)-lipid A from CMP-3-deoxy-D-manno-octulosonate and lipid IV(A)
Step 3 of 4: Kdo2-lipid IVA acyltransferase (EC 2.3.1.241). Genes: lpxL (CK501_14935, A0A2A2EYI2)
  an alpha-Kdo-(2->4)-alpha-Kdo-(2->6)-lipid IVA + a fatty acyl-[ACP] = an alpha-Kdo-(2->4)-alpha-Kdo-(2->6)-(acyl)-lipid IVA + holo-[ACP] [RHEA:69396]

Not placed at a step:
Other members. Genes: acpP (CK501_07070, A0A2A2F9L6)
